Organism: Lupinus albus
Source: MapMan bin assignment (PLAZA 5.0)

Genes assigned to this bin (1):
- Lalb_Chr10g0107581

MapMan bin: RNA biosynthesis > transcriptional regulation > transcription factor (SAP)
Identifier: 15.5.46
Parent bin: RNA biosynthesis > transcriptional regulation
